XMP biosynthesis via salvage pathway in Bacillus methanolicus MGA3

Class: Purine metabolism. Proteins placed by automatic annotation (unreviewed entries).

Sub-pathway: XMP from xanthine
Step 1 of 1: xanthine phosphoribosyltransferase (EC 2.4.2.22). Genes: xpt (BMMGA3_10445, I3E9R7)
  XMP + diphosphate = xanthine + 5-phospho-alpha-D-ribose 1-diphosphate [RHEA:10800]
